# Phenylalanine metabolism - Burkholderia ambifaria AMMD
KEGG pathway bam00360
Organism: Burkholderia ambifaria AMMD (Prokaryotes > Bacteria > Betaproteobacteria > Burkholderia)
Derived from the reference map by orthology, which does not show that the pathway is active here.
Class: Metabolism > Amino acid metabolism

[Phenylacetate degradation, phenylaxetate => acetyl-CoA/succinyl-CoA (module M00878, partly present)]
1) Phenylacetic acid => Phenylacetyl-CoA. ATP + Phenylacetic acid + CoA <=> AMP + Diphosphate + Phenylacetyl-CoA (R02539, EC 6.2.1.30). Catalysed by phenylacetate-CoA ligase: Bamb_0444, Bamb_3959.
2) Phenylacetyl-CoA => 2-(1,2-Epoxy-1,2-dihydrophenyl)acetyl-CoA. Phenylacetyl-CoA + Oxygen + NADPH + H+ <=> 2-(1,2-Epoxy-1,2-dihydrophenyl)acetyl-CoA + H2O + NADP+ (R09838, EC 1.14.13.149). Catalysed by ring-1,2-phenylacetyl-CoA epoxidase subunit PaaA: Bamb_0249; ring-1,2-phenylacetyl-CoA epoxidase subunit PaaB: Bamb_0248; ring-1,2-phenylacetyl-CoA epoxidase subunit PaaC: Bamb_0247; ring-1,2-phenylacetyl-CoA epoxidase subunit PaaD: Bamb_0246; ring-1,2-phenylacetyl-CoA epoxidase subunit PaaE: Bamb_0245.
3) 2-(1,2-Epoxy-1,2-dihydrophenyl)acetyl-CoA <=> 2-Oxepin-2(3H)-ylideneacetyl-CoA (R09837, EC 5.3.3.18). Catalysed by 2-(1,2-epoxy-1,2-dihydrophenyl)acetyl-CoA isomerase: Bamb_0446.
4) 2-Oxepin-2(3H)-ylideneacetyl-CoA => 3-Oxo-5,6-dehydrosuberyl-CoA semialdehyde. Reaction R09836. No gene is listed for this step.
5) 3-Oxo-5,6-dehydrosuberyl-CoA semialdehyde => 3-Oxo-5,6-dehydrosuberyl-CoA. Reaction R09820. No gene is listed for this step.
6) 3-Oxo-5,6-dehydrosuberyl-CoA => 5-Carboxy-2-pentenoyl-CoA. 3-Oxo-5,6-dehydrosuberyl-CoA + CoA <=> 5-Carboxy-2-pentenoyl-CoA + Acetyl-CoA (R09839, EC 2.3.1.223). Catalysed by 2-(1,2-epoxy-1,2-dihydrophenyl)acetyl-CoA isomerase: Bamb_0446.
7) 5-Carboxy-2-pentenoyl-CoA => (3S)-3-Hydroxyadipyl-CoA. 5-Carboxy-2-pentenoyl-CoA + H2O <=> (3S)-3-Hydroxyadipyl-CoA (R06942, EC 4.2.1.17). Catalysed by enoyl-CoA hydratase: Bamb_0449.
8) (3S)-3-Hydroxyadipyl-CoA => 3-Oxoadipyl-CoA. (3S)-3-Hydroxyadipyl-CoA + NAD+ <=> 3-Oxoadipyl-CoA + NADH + H+ (R06941, EC 1.1.1.157). Catalysed by 3-hydroxybutyryl-CoA dehydrogenase: Bamb_3960, Bamb_5363, Bamb_5770.
9) 3-Oxoadipyl-CoA => Succinyl-CoA. Reaction R00829. No gene is listed for this step.

[Further reactions]
* trans-Cinnamate => cis-3-(3-Carboxyethenyl)-3,5-cyclohexadiene-1,2-diol. trans-Cinnamate + Oxygen + NADH + H+ <=> cis-3-(3-Carboxyethenyl)-3,5-cyclohexadiene-1,2-diol + NAD+ (R06783, EC 1.14.12.19). Catalysed by 3-phenylpropionate/trans-cinnamate dioxygenase ferredoxin reductase component: Bamb_2733, Bamb_4093; 3-phenylpropionate/trans-cinnamate dioxygenase ferredoxin component: Bamb_2734, Bamb_4105.
* trans-3-Hydroxycinnamate => trans-2,3-Dihydroxycinnamate. trans-3-Hydroxycinnamate + Oxygen + NADH + H+ <=> trans-2,3-Dihydroxycinnamate + H2O + NAD+ (R06787, EC 1.14.13.127). Catalysed by 3-(3-hydroxy-phenyl)propionate hydroxylase: Bamb_0698, Bamb_0875, Bamb_4304.
* 3-(3-Hydroxyphenyl)propanoic acid => 3-(2,3-Dihydroxyphenyl)propanoate. 3-(3-Hydroxyphenyl)propanoic acid + Oxygen + NADH + H+ <=> 3-(2,3-Dihydroxyphenyl)propanoate + H2O + NAD+ (R06786, EC 1.14.13.127). Catalysed by 3-(3-hydroxy-phenyl)propionate hydroxylase: Bamb_0698, Bamb_0875, Bamb_4304.
* Phenylpropanoate => cis-3-(Carboxy-ethyl)-3,5-cyclo-hexadiene-1,2-diol. Phenylpropanoate + Oxygen + NADH + H+ <=> cis-3-(Carboxy-ethyl)-3,5-cyclo-hexadiene-1,2-diol + NAD+ (R06782, EC 1.14.12.19). Catalysed by 3-phenylpropionate/trans-cinnamate dioxygenase ferredoxin reductase component: Bamb_2733, Bamb_4093; 3-phenylpropionate/trans-cinnamate dioxygenase ferredoxin component: Bamb_2734, Bamb_4105.
* Phenylacetyl-CoA => Phenylacetic acid. Phenylacetyl-CoA + H2O <=> Phenylacetic acid + CoA (R09840, EC 3.1.2.-). Catalysed by acyl-CoA thioesterase: Bamb_0445.
* Phenyllactate <=> Phenylpyruvate. Phenyllactate + NAD+ <=> Phenylpyruvate + NADH + H+ (R01370, EC 1.1.1.237). Catalysed by hydroxycarboxylate dehydrogenase B: Bamb_4341.
* Phenylpyruvate <=> L-Phenylalanine. L-Phenylalanine + 2-Oxoglutarate <=> Phenylpyruvate + L-Glutamate (R00694, EC 2.6.1.57, 2.6.1.9). Catalysed by histidinol-phosphate aminotransferase: Bamb_0344, Bamb_2865; aromatic-amino-acid transaminase: Bamb_2249, Bamb_3759.
* D-Phenylalanine => Phenylpyruvate. D-Phenylalanine + H2O + Quinone <=> Phenylpyruvate + Ammonia + Hydroquinone (R01374, EC 1.4.5.1). Catalysed by D-amino-acid dehydrogenase: Bamb_0940, Bamb_3394.
* Phenylpyruvate => 2-Hydroxyphenylacetate. Phenylpyruvate + Oxygen <=> 2-Hydroxyphenylacetate + CO2 (R01372, EC 1.13.11.27). Catalysed by 4-hydroxyphenylpyruvate dioxygenase: Bamb_0240, Bamb_3806.
* Phenylacetaldehyde <=> Phenylacetic acid. Phenylacetaldehyde + NAD+ + H2O <=> Phenylacetic acid + NADH + H+ (R02536, EC 1.2.1.39). Catalysed by phenylacetaldehyde dehydrogenase: Bamb_4164, Bamb_4998.
* D-Phenylalanine <=> Phenylpyruvate. D-Phenylalanine + 2-Oxoglutarate <=> Phenylpyruvate + D-Glutamate (R01582, EC 2.6.1.21). Catalysed by D-alanine transaminase: Bamb_2942.
* 2-Phenylacetamide => Phenylacetic acid. 2-Phenylacetamide + H2O <=> Phenylacetic acid + Ammonia (R02540, EC 3.5.1.4). Catalysed by amidase: Bamb_0189, Bamb_2709, Bamb_4083, Bamb_5269, Bamb_5348, Bamb_6072, Bamb_6315, Bamb_6405, Bamb_6547.
* L-Phenylalanine => N-Acetyl-L-phenylalanine. Acetyl-CoA + L-Phenylalanine <=> CoA + N-Acetyl-L-phenylalanine (R00693, EC 2.3.1.53). Catalysed by L-phenylalanine/L-methionine N-acetyltransferase: Bamb_4857.
* L-Phenylalanine => 2-Phenylacetamide. L-Phenylalanine + Oxygen <=> 2-Phenylacetamide + CO2 (R00698, EC 1.11.1.21). Catalysed by catalase-peroxidase: Bamb_0616, Bamb_5842.
* L-Phenylalanine => L-Tyrosine. Tetrahydrobiopterin + L-Phenylalanine + Oxygen <=> Dihydrobiopterin + L-Tyrosine + H2O (R01795, EC 1.14.16.1). Catalysed by phenylalanine-4-hydroxylase: Bamb_0069.
* Phenyllactate <=> Phenylpyruvate. Phenyllactate + NADP+ <=> Phenylpyruvate + NADPH + H+ (R01371, EC 1.1.1.237). Catalysed by hydroxycarboxylate dehydrogenase B: Bamb_4341.
* Phenylethyl alcohol <=> Phenylacetaldehyde. Phenylethyl alcohol + NAD+ <=> Phenylacetaldehyde + NADH + H+ (R02611, EC 1.1.1.90). Catalysed by aryl-alcohol dehydrogenase: Bamb_5580.

[Compounds on the reference map, across all species]
Pyruvate; Acetyl-CoA; Succinate; L-Phenylalanine; L-Tyrosine; Acetaldehyde; Succinyl-CoA; Fumarate; Phenylpyruvate; trans-Cinnamate; Benzoyl-CoA; Phenylacetyl-CoA; 2-Hydroxy-2,4-pentadienoate; Phenylacetaldehyde; 4-Hydroxyphenylacetate; 3-(2-Hydroxyphenyl)propanoate; trans-2-Hydroxycinnamate; alpha-Oxo-benzeneacetic acid; 3-Oxoadipyl-CoA; D-Phenylalanine; 2-Phenylacetamide; 2-Hydroxy-3-phenylpropenoate; N-Acetyl-L-phenylalanine; 4-Hydroxy-2-oxopentanoate; 3-(2,3-Dihydroxyphenyl)propanoate; Phenylacetylglutamine; 2-Hydroxy-6-oxonona-2,4-diene-1,9-dioate; Phenethylamine; 3-Hydroxyphenylacetate; Phenylacetylglycine; Phenyllactate; Phenylpropanoate; 2-Hydroxyphenylacetate; Phenylethyl alcohol; 2,6-Dihydroxyphenylacetate; Phenylacetic acid; 3-(3-Hydroxyphenyl)propanoic acid; cis-3-(Carboxy-ethyl)-3,5-cyclo-hexadiene-1,2-diol; trans-3-Hydroxycinnamate; cis-3-(3-Carboxyethenyl)-3,5-cyclohexadiene-1,2-diol; trans-2,3-Dihydroxycinnamate; 2-Hydroxy-6-ketononatrienedioate; 5-Carboxy-2-pentenoyl-CoA; (3S)-3-Hydroxyadipyl-CoA; Phenylglyoxylyl-CoA; 3-Oxo-5,6-dehydrosuberyl-CoA; 3-Oxo-5,6-dehydrosuberyl-CoA semialdehyde; 2-Oxepin-2(3H)-ylideneacetyl-CoA; 2-(1,2-Epoxy-1,2-dihydrophenyl)acetyl-CoA; Polyporic acid; Ascocorynin

[Related pathways]
* Glycolysis / Gluconeogenesis; Citrate cycle (TCA cycle); Tyrosine metabolism; Benzoate degradation; Phenylalanine, tyrosine and tryptophan biosynthesis; Styrene degradation
